One subsystem of AGORA2 Prevotella bryantii B14, a genome-scale metabolic model of Prevotella bryantii B14, version 2.01: 15 reactions and 18 genes.
Reactions are grouped by the subsystem they have in other AGORA2 strains.

- ATP + Cobinamide + H+ ⇌ Adenosyl cobinamide + triphosphate(5-) in the cytoplasm. Cobinamide adenyltransferase (EC 2.5.1.17), encoded by g.3220.peg.1110.
- Adenosyl cobinamide + ATP → Adenosyl cobinamide phosphate + ADP + H+ in the cytoplasm. Adenosyl cobinamide kinase (EC 2.7.1.156), encoded by g.3220.peg.1725 or g.3220.peg.1441.
- Adenosyl cobinamide phosphate + GTP + H+ → Adenosine-GDP-cobinamide + Diphosphate in the cytoplasm. Adenosyl cobinamide phosphate guanyltransferase (EC 2.7.1.156), encoded by 752555.5.2422_35.peg.
- Adenosine-GDP-cobinamide + N1-(alpha-D-ribosyl)-5,6-dimethylbenzimidazole → Adenosylcobalamin + GMP + H+ in the cytoplasm. Adenosylcobalamin 5-phosphate synthase (EC 3.1.3.73), encoded by 752555.5.2420_37.peg.
- Adenosyl cobinamide + GTP → Adenosyl cobinamide phosphate + GDP + H+ in the cytoplasm. Adenosyl cobinamide kinase (GTP) (EC 2.7.1.156), encoded by g.3220.peg.1725 or g.3220.peg.1441.
- 2 S-Adenosyl-L-methionine + Coproporphyrinogen III → 2 CO2 + 2 5-Deoxyadenosine + 2 L-methionine + Protoporphyrinogen IX in the cytoplasm. Oxygen Independent coproporphyrinogen-III oxidase (EC 1.3.99.22), encoded by g.3220.peg.2730.
- 2 Cob(II)yrinate a,c diamide + NADH → 2 Cob(I)yrinate a,c diamide + H+ + NAD+ in the cytoplasm. cob(II)yrinic acid a,c-diamide reductase (EC 1.16.8.1), encoded by 752555.5.peg.2440.
- ATP + Cob(I)yrinate a,c diamide + H+ → Adenosyl cobyrinate diamide + triphosphate(5-) in the cytoplasm. cob(I)yrinic acid a,c-diamide adenosyltransferase (EC 2.5.1.17), encoded by 752555.5.2440_31.peg.
- N1-(5-Phospho-alpha-D-ribosyl)-5,6-dimethylbenzimidazole + H2O → phosphate + N1-(alpha-D-ribosyl)-5,6-dimethylbenzimidazole in the cytoplasm. alpha-ribazole 5-phosphate phosphatase (EC 3.1.3.-), encoded by g.3220.peg.1859 or g.3220.peg.2530.
- H+ + L-Threonine O-3-phosphate → D-1-Aminopropan-2-ol O-phosphate + CO2 in the cytoplasm. threonine-phosphate decarboxylase (EC 4.1.1.81), encoded by 752555.5.313.peg.
- adenosyl-cobyric acid + D-1-Aminopropan-2-ol O-phosphate + ATP → Adenosyl cobinamide phosphate + ADP + H+ + phosphate in the cytoplasm. adenosylcobinamide-phosphate synthase (EC 6.3.1.10), encoded by 752555.5.312_33.peg.
- S-Adenosyl-L-methionine + Uroporphyrinogen III ⇌ S-Adenosyl-L-homocysteine + H+ + Precorrin 1 in the cytoplasm. S adenosyl L methionine uroporphyrinogen III C methyltransferase, encoded by g.3220.peg.2675 or g.3220.peg.2275.
- S-Adenosyl-L-methionine + Precorrin 1 ⇌ S-Adenosyl-L-homocysteine + dihydrosirohydrochlorin in the cytoplasm. S adenosyl L methionine precorrin 1 C methyltransferase, encoded by g.3220.peg.2675 or g.3220.peg.2275.
- dihydrosirohydrochlorin + NAD+ → H+ + NADH + sirohydrochlorin in the cytoplasm. sirohydrochlorin dehydrogenase (NAD) (EC 1.3.1.76, 2.1.1.107), encoded by 752555.5.2830_1.peg or 752555.5.2831_2.peg or 752555.5.386_2.peg.
- Fe2+ + sirohydrochlorin → 3 H+ + Siroheme in the cytoplasm. sirohydrochlorin ferrochelatase (EC 2.1.1.107, 1.3.1.76, 4.99.1.4), encoded by g.3220.peg.2489.

Genes: 752555.5.2422_35.peg, 752555.5.312_33.peg, g.3220.peg.1725, g.3220.peg.1441, 752555.5.2420_37.peg, g.3220.peg.1110, g.3220.peg.2730, 752555.5.2440_31.peg, 752555.5.peg.2440, g.3220.peg.2675, g.3220.peg.2275, g.3220.peg.1859, g.3220.peg.2530, 752555.5.2830_1.peg, 752555.5.2831_2.peg, 752555.5.386_2.peg, g.3220.peg.2489, 752555.5.313.peg

Subsystem: Vitamin B12 metabolism